# Lysine biosynthesis - Cutibacterium avidum
KEGG pathway pra00300
Organism: Cutibacterium avidum (Prokaryotes > Bacteria > Actinomycetota > Cutibacterium)
Derived from the reference map by orthology, which does not show that the pathway is active here.
Class: Metabolism > Amino acid metabolism

[Lysine biosynthesis, succinyl-DAP pathway, aspartate => lysine (module M00016, complete in this genome)]
1) L-Aspartate => 4-Phospho-L-aspartate. ATP + L-Aspartate <=> ADP + 4-Phospho-L-aspartate (R00480, EC 2.7.2.4). Catalysed by aspartate kinase: PALO_00150.
2) 4-Phospho-L-aspartate => L-Aspartate 4-semialdehyde. L-Aspartate 4-semialdehyde + Orthophosphate + NADP+ <=> 4-Phospho-L-aspartate + NADPH + H+ (R02291, EC 1.2.1.11). Catalysed by aspartate-semialdehyde dehydrogenase: PALO_08975.
3) L-Aspartate 4-semialdehyde => (2S,4S)-4-Hydroxy-2,3,4,5-tetrahydrodipicolinate. L-Aspartate 4-semialdehyde + Pyruvate <=> (2S,4S)-4-Hydroxy-2,3,4,5-tetrahydrodipicolinate + H2O (R10147, EC 4.3.3.7). Catalysed by 4-hydroxy-tetrahydrodipicolinate synthase: PALO_07600, PALO_01005.
4) (2S,4S)-4-Hydroxy-2,3,4,5-tetrahydrodipicolinate => 2,3,4,5-Tetrahydrodipicolinate. 2,3,4,5-Tetrahydrodipicolinate + NAD+ + H2O <=> (2S,4S)-4-Hydroxy-2,3,4,5-tetrahydrodipicolinate + NADH + H+ (R04198, EC 1.17.1.8). Catalysed by 4-hydroxy-tetrahydrodipicolinate reductase: PALO_03575. Alternatively: 2,3,4,5-Tetrahydrodipicolinate + NADP+ + H2O <=> (2S,4S)-4-Hydroxy-2,3,4,5-tetrahydrodipicolinate + NADPH + H+ (R04199, EC 1.17.1.8). Catalysed by 4-hydroxy-tetrahydrodipicolinate reductase: PALO_03575.
5) 2,3,4,5-Tetrahydrodipicolinate => N-Succinyl-2-L-amino-6-oxoheptanedioate. Succinyl-CoA + 2,3,4,5-Tetrahydrodipicolinate + H2O <=> CoA + N-Succinyl-2-L-amino-6-oxoheptanedioate (R04365, EC 2.3.1.117). Catalysed by 2,3,4,5-tetrahydropyridine-2,6-dicarboxylate N-succinyltransferase: PALO_07635.
6) N-Succinyl-2-L-amino-6-oxoheptanedioate <=> N-Succinyl-LL-2,6-diaminoheptanedioate. N-Succinyl-LL-2,6-diaminoheptanedioate + 2-Oxoglutarate <=> N-Succinyl-2-L-amino-6-oxoheptanedioate + L-Glutamate (R04475, EC 2.6.1.17). Catalysed by acetylornithine/N-succinyldiaminopimelate aminotransferase: PALO_04335.
7) N-Succinyl-LL-2,6-diaminoheptanedioate => LL-2,6-Diaminoheptanedioate. N-Succinyl-LL-2,6-diaminoheptanedioate + H2O <=> Succinate + LL-2,6-Diaminoheptanedioate (R02734, EC 3.5.1.18). Catalysed by succinyl-diaminopimelate desuccinylase: PALO_07630.
8) LL-2,6-Diaminoheptanedioate <=> meso-2,6-Diaminoheptanedioate (R02735, EC 5.1.1.7). Catalysed by diaminopimelate epimerase: dapF (PALO_05955).
9) meso-2,6-Diaminoheptanedioate => L-Lysine. meso-2,6-Diaminoheptanedioate <=> L-Lysine + CO2 (R00451, EC 4.1.1.20). Catalysed by diaminopimelate decarboxylase: PALO_04660.

[Further reactions]
- 2-Oxoadipate <=> L-2-Aminoadipate. L-2-Aminoadipate + 2-Oxoglutarate <=> 2-Oxoadipate + L-Glutamate (R01939, EC 2.6.1.39). Catalysed by 2-aminoadipate transaminase: PALO_10600.
- meso-2,6-Diaminoheptanedioate => UDP-N-acetylmuramoyl-L-alanyl-gamma-D-glutamyl-meso-2,6-diaminopimelate. ATP + UDP-N-acetylmuramoyl-L-alanyl-D-glutamate + meso-2,6-Diaminoheptanedioate <=> ADP + Orthophosphate + UDP-N-acetylmuramoyl-L-alanyl-gamma-D-glutamyl-meso-2,6-diaminopimelate (R02788, EC 6.3.2.13). Catalysed by UDP-N-acetylmuramoyl-L-alanyl-D-glutamate--2,6-diaminopimelate ligase: PALO_07055.
- UDP-N-acetylmuramoyl-L-alanyl-gamma-D-glutamyl-meso-2,6-diaminopimelate => UDP-N-acetylmuramoyl-L-alanyl-D-glutamyl-6-carboxy-L-lysyl-D-alanyl-D-alanine. ATP + UDP-N-acetylmuramoyl-L-alanyl-gamma-D-glutamyl-meso-2,6-diaminopimelate + D-Alanyl-D-alanine <=> ADP + Orthophosphate + UDP-N-acetylmuramoyl-L-alanyl-D-glutamyl-6-carboxy-L-lysyl-D-alanyl-D-alanine (R04617, EC 6.3.2.10). Catalysed by UDP-N-acetylmuramoyl-tripeptide--D-alanyl-D-alanine ligase: PALO_07050.
- L-Homoserine <=> L-Aspartate 4-semialdehyde. L-Homoserine + NAD+ <=> L-Aspartate 4-semialdehyde + NADH + H+ (R01773, EC 1.1.1.3). Catalysed by homoserine dehydrogenase: PALO_04665.
- L-Homoserine <=> L-Aspartate 4-semialdehyde. L-Homoserine + NADP+ <=> L-Aspartate 4-semialdehyde + NADPH + H+ (R01775, EC 1.1.1.3). Catalysed by homoserine dehydrogenase: PALO_04665.

[Modules complete in this genome]
- Lysine biosynthesis, succinyl-DAP pathway, aspartate => lysine (M00016)
